One subsystem of EMBL GEMs Ruegeria meonggei CECT 8411, a genome-scale metabolic model of Ruegeria meonggei CECT 8411: 15 reactions and 20 genes.
The model file names no subsystems; reactions are grouped by the subsystem or pathway that their identifiers have in BiGG, VMH, KEGG or MetaCyc, so a group may be only a fragment of its pathway.

reaction | equation | compartment | EC | gene rule | PMID
Phosphoribosylpyrophosphate synthetase | ATP + Alpha-D-Ribose 5-phosphate <-> AMP + H+ + 5-Phospho-alpha-D-ribose 1-diphosphate | cytosol | 2.7.6.1 | WP_085821414.1 | -
ATP phosphoribosyltransferase | ATP + 5-Phospho-alpha-D-ribose 1-diphosphate -> Diphosphate + 1-(5-Phosphoribosyl)-ATP | cytosol | 2.4.2.17 | WP_085821436.1 | -
Phosphoribosyl-ATP pyrophosphatase | H2O + 1-(5-Phosphoribosyl)-ATP -> H+ + Diphosphate + 1-(5-Phosphoribosyl)-AMP | cytosol | 3.6.1.31 | WP_085821234.1 or WP_085824117.1 | -
Phosphoribosyl-AMP cyclohydrolase | H2O + 1-(5-Phosphoribosyl)-AMP -> 1-(5-Phosphoribosyl)-5-[(5-phosphoribosylamino)methylideneamino]imidazole-4-carboxamide | cytosol | 3.5.4.19 | WP_085824117.1 | -
1-(5-phosphoribosyl)-5-[(5-phosphoribosylamino)methylideneamino)imidazole-4-carboxamide isomerase | 1-(5-Phosphoribosyl)-5-[(5-phosphoribosylamino)methylideneamino]imidazole-4-carboxamide <-> 5-[(5-phospho-1-deoxyribulos-1-ylamino)methylideneamino]-1-(5-phosphoribosyl)imidazole-4-carboxamide | cytosol | 5.3.1.16 | WP_085820879.1 or WP_085821230.1 | -
Imidazole-glycerol-3-phosphate synthase | L-Glutamine + 5-[(5-phospho-1-deoxyribulos-1-ylamino)methylideneamino]-1-(5-phosphoribosyl)imidazole-4-carboxamide -> 5-Amino-1-(5-Phospho-D-ribosyl)imidazole-4-carboxamide + D-erythro-1-(Imidazol-4-yl)glycerol 3-phosphate + L-Glutamate + H+ | cytosol | 4.1.3.- | WP_085821228.1 and WP_085821233.1 | -
Imidazoleglycerol-phosphate dehydratase | D-erythro-1-(Imidazol-4-yl)glycerol 3-phosphate -> H2O + 3-(Imidazol-4-yl)-2-oxopropyl phosphate | cytosol | 4.2.1.19 | WP_085821227.1 | -
Histidinol-phosphate transaminase | L-Glutamate + 3-(Imidazol-4-yl)-2-oxopropyl phosphate -> 2-Oxoglutarate + L-Histidinol phosphate | cytosol | 2.6.1.9 | WP_085821429.1 or WP_085821487.1 | -
Histidinol-phosphatase | H2O + L-Histidinol phosphate -> L-Histidinol + Phosphate | cytosol | 3.1.3.15 | WP_085824702.1 | -
Histidinol dehydrogenase | H2O + L-Histidinol + 2 Nicotinamide adenine dinucleotide -> 3 H+ + L-Histidine + 2 Nicotinamide adenine dinucleotide - reduced | cytosol | 1.1.1.23 | WP_085821495.1 or WP_085821540.1 or WP_085822415.1 | -
Histidase r | L-Histidine -> Ammonium + Urocanate | cytosol | 4.3.1.3 | WP_085823460.1 | -
Urocanase | H2O + Urocanate -> 4-Imidazolone-5-propanoate | cytosol | 4.2.1.49 | WP_085823458.1 | -
Imidazolonepropionase | H2O + 4-Imidazolone-5-propanoate -> H+ + N-Formimidoyl-L-glutamate | cytosol | 3.5.2.7 | WP_085823461.1 | -
FORGLUIH | 2 H+ + H2O + N-Formimidoyl-L-glutamate -> Ammonia + N-Formyl-L-glutamate | cytosol | 3.5.3.13 | WP_085823462.1 | -
N-Formyl-L-glutamate amidohydrolase | H2O + N-Formyl-L-glutamate -> Formate + L-Glutamate + 2 H+ | cytosol | 3.5.1.68 | WP_085823459.1 | -

Subsystem: Histidine metabolism